Pathway: Pinene, camphor and geraniol degradation - Streptomyces laurentii
KEGG pathway slau00907
Organism: Streptomyces laurentii (Prokaryotes > Bacteria > Actinomycetota > Streptomyces)
Genes are placed on KEGG's reference pathway by orthology. The organism may not use every step.
Class: Metabolism > Metabolism of terpenoids and polyketides

## Reactions
3-Hydroxy-3-(4-methylpent-3-en-1-yl)glutaryl-CoA => 7-Methyl-3-oxo-6-octenoyl-CoA. 3-Hydroxy-3-(4-methylpent-3-en-1-yl)glutaryl-CoA <=> 7-Methyl-3-oxo-6-octenoyl-CoA + Acetate (R08090, EC 4.1.3.4). Catalysed by hydroxymethylglutaryl-CoA lyase: SLA_2528.
7-Methyl-3-oxo-6-octenoyl-CoA => 5-Methylhex-4-enoyl-CoA. 7-Methyl-3-oxo-6-octenoyl-CoA + CoA <=> 5-Methylhex-4-enoyl-CoA + Acetyl-CoA (R08091, EC 2.3.1.16). Catalysed by acetyl-CoA acyltransferase: SLA_1564, SLA_1921, SLA_1951, SLA_5898.
(2E)-5-Methylhexa-2,4-dienoyl-CoA => 3-Hydroxy-5-methylhex-4-enoyl-CoA. (2E)-5-Methylhexa-2,4-dienoyl-CoA + H2O <=> 3-Hydroxy-5-methylhex-4-enoyl-CoA (R08093, EC 4.2.1.17). Catalysed by enoyl-CoA hydratase: SLA_5349; 3-hydroxyacyl-CoA dehydrogenase / enoyl-CoA hydratase / 3-hydroxybutyryl-CoA epimerase: SLA_6363.
3-Hydroxy-5-methylhex-4-enoyl-CoA => 5-Methyl-3-oxo-4-hexenoyl-CoA. 3-Hydroxy-5-methylhex-4-enoyl-CoA + NAD+ <=> 5-Methyl-3-oxo-4-hexenoyl-CoA + NADH + H+ (R08094, EC 1.1.1.35). Catalysed by 3-hydroxyacyl-CoA dehydrogenase / enoyl-CoA hydratase / 3-hydroxybutyryl-CoA epimerase: SLA_6363.
5-Methyl-3-oxo-4-hexenoyl-CoA => 3-Methylcrotonyl-CoA. 5-Methyl-3-oxo-4-hexenoyl-CoA + CoA <=> 3-Methylcrotonyl-CoA + Acetyl-CoA (R08095, EC 2.3.1.16). Catalysed by acetyl-CoA acyltransferase: SLA_1564, SLA_1921, SLA_1951, SLA_5898.
cis-2-Methyl-5-isopropylhexa-2,5-dienoyl-CoA => 3-Hydroxy-2,6-dimethyl-5-methylene-heptanoyl-CoA. cis-2-Methyl-5-isopropylhexa-2,5-dienoyl-CoA + H2O <=> 3-Hydroxy-2,6-dimethyl-5-methylene-heptanoyl-CoA (R06411, EC 4.2.1.17). Catalysed by enoyl-CoA hydratase: SLA_5349; 3-hydroxyacyl-CoA dehydrogenase / enoyl-CoA hydratase / 3-hydroxybutyryl-CoA epimerase: SLA_6363.
trans-2-Methyl-5-isopropylhexa-2,5-dienoyl-CoA => 3-Hydroxy-2,6-dimethyl-5-methylene-heptanoyl-CoA. trans-2-Methyl-5-isopropylhexa-2,5-dienoyl-CoA + H2O <=> 3-Hydroxy-2,6-dimethyl-5-methylene-heptanoyl-CoA (R06412, EC 4.2.1.17). Catalysed by enoyl-CoA hydratase: SLA_5349; 3-hydroxyacyl-CoA dehydrogenase / enoyl-CoA hydratase / 3-hydroxybutyryl-CoA epimerase: SLA_6363.
